Organism: Amycolatopsis rhizosphaerae. Proteins placed by automatic annotation (unreviewed entries).

Sub-pathway: AMP from IMP
Step 1 of 2: adenylosuccinate synthase (EC 6.3.4.4). Genes: purA (FNH05_11435, A0A558CY71)
  IMP + L-aspartate + GTP = N(6)-(1,2-dicarboxyethyl)-AMP + GDP + phosphate + 2 H(+) [RHEA:15753]
Step 2 of 2: adenylosuccinate lyase (EC 4.3.2.2). Genes: FNH05_12980 (A0A558CUL1)
  N(6)-(1,2-dicarboxyethyl)-AMP = fumarate + AMP [RHEA:16853]
  (2S)-2-[5-amino-1-(5-phospho-beta-D-ribosyl)imidazole-4-carboxamido]succinate = 5-amino-1-(5-phospho-beta-D-ribosyl)imidazole-4-carboxamide + fumarate [RHEA:23920]

Pathway: AMP biosynthesis via de novo pathway (purine metabolism) in Amycolatopsis rhizosphaerae.
